# Mycolic acid biosynthesis - Euzebya pacifica
KEGG pathway euz00074
Organism: Euzebya pacifica (Prokaryotes > Bacteria > Actinomycetota > Euzebya)
Projected from a reference pathway through KEGG orthologs, so not all of it need apply to this organism.
Class: Metabolism > Lipid metabolism

Mycolic acids are alpha-alkyl, beta-hydroxy long-chain fatty acids, which are essential components of the cell walls of mycobacteria and related bacteria such as Nocardia and Rhodococcus. The structures of mycolic acids are composed of a meromycolic chain and an alpha-branch. Functional groups and carbon chain lengths vary depending on the genus, species and strain levels of bacteria. Corynebacteria also synthesize mycolic acids, called corynomycolic acids, which are shorter and less modified than mycobacterial mycolic acids. In mycobacteria, the biosynthetic pathway starts with de novo synthesis and elongation of fatty acids by FAS I and FAS II, respectively. FAS II products undergo further elongation, desaturation and modification to produce meromycolic acids, while carboxylation of very-long-chain acyl-CoA further elongated by FAS I yields carboxyacyl-CoA (alpha-branch). Mycolic beta-ketoester formed by condensation of the activated meromycolic chain and the carboxylated acyl chain, upon reduction, leads to the mature mycolate, TMM (trehalose monomycolate). Mycolyltransferase (Ag85) then catalyzes the transfer of a mycolate from TMM to the cell wall arabinogalactan and to other TMMs to form mAGP and TDM (trehalose dimycolate), respectively.

Reactions:
- Acetyl-CoA => Malonyl-CoA. ATP + Acetyl-CoA + HCO3- <=> ADP + Orthophosphate + Malonyl-CoA (R00742, EC 6.4.1.2). Catalysed by acetyl-CoA/propionyl-CoA/long-chain acyl-CoA carboxylase, biotin carboxylase, biotin carboxyl carrier protein: DVS28_a0908, DVS28_a4267.
- Malonyl-CoA + Acyl-carrier protein => Malonyl-[acyl-carrier protein]. Malonyl-CoA + Acyl-carrier protein <=> CoA + Malonyl-[acyl-carrier protein] (R01626, EC 2.3.1.39). Catalysed by [acyl-carrier-protein] S-malonyltransferase: DVS28_a2968.
- Long-chain trans-2-enoyl-[acyl-carrier protein] => Long-chain acyl-[acyl-carrier protein]. Long-chain acyl-[acyl-carrier protein] + NAD+ <=> Long-chain trans-2-enoyl-[acyl-carrier protein] + NADH + H+ (R13261, EC 1.3.1.118). Catalysed by meromycolic acid enoyl-[acyl-carrier protein] reductase: DVS28_a2640.
- Very-long-chain 3-oxoacyl-[acyl-carrier protein] => Very-long-chain (3R)-3-hydroxyacyl-[acyl-carrier protein]. Very-long-chain (3R)-3-hydroxyacyl-[acyl-carrier protein] + NADP+ <=> Very-long-chain 3-oxoacyl-[acyl-carrier protein] + NADPH + H+ (R13263, EC 1.1.1.-). Catalysed by meromycolic acid 3-oxoacyl-[acyl-carrier protein] reductase: DVS28_a2038.
- Very-long-chain trans-2-enoyl-[acyl-carrier protein] => Very-long-chain acyl-[acyl-carrier protein]. Very-long-chain acyl-[acyl-carrier protein] + NAD+ <=> Very-long-chain trans-2-enoyl-[acyl-carrier protein] + NADH + H+ (R13265, EC 1.3.1.118). Catalysed by meromycolic acid enoyl-[acyl-carrier protein] reductase: DVS28_a2640.
- Ultra-long-chain mono-unsaturated 3-oxo-fatty acyl-[acyl-carrier protein] => Ultra-long-chain mono-unsaturated (3R)-3-hydroxyacyl-[acyl-carrier protein]. Ultra-long-chain mono-unsaturated (3R)-3-hydroxyacyl-[acyl-carrier protein] + NADP+ <=> Ultra-long-chain mono-unsaturated 3-oxo-fatty acyl-[acyl-carrier protein] + NADPH + H+ (R13267, EC 1.1.1.-). Catalysed by meromycolic acid 3-oxoacyl-[acyl-carrier protein] reductase: DVS28_a2038.
- Ultra-long-chain mono-unsaturated trans-2-enoyl-[acyl-carrier protein] => Ultra-long-chain mono-unsaturated acyl-[acyl-carrier protein]. Ultra-long-chain mono-unsaturated acyl-[acyl-carrier protein] + NAD+ <=> Ultra-long-chain mono-unsaturated trans-2-enoyl-[acyl-carrier protein] + NADH + H+ (R13269, EC 1.3.1.118). Catalysed by meromycolic acid enoyl-[acyl-carrier protein] reductase: DVS28_a2640.
- Ultra-long-chain di-unsaturated 3-oxo-fatty acyl-[acyl-carrier protein] => Ultra-long-chain di-unsaturated (3R)-3-hydroxyacyl-[acyl-carrier protein]. Ultra-long-chain di-unsaturated (3R)-3-hydroxyacyl-[acyl-carrier protein] + NADP+ <=> Ultra-long-chain di-unsaturated 3-oxo-fatty acyl-[acyl-carrier protein] + NADPH + H+ (R13271, EC 1.1.1.-). Catalysed by meromycolic acid 3-oxoacyl-[acyl-carrier protein] reductase: DVS28_a2038.
- Ultra-long-chain di-unsaturated trans-2-enoyl-[acyl-carrier protein] => Ultra-long-chain di-unsaturated acyl-[acyl-carrier protein]. Ultra-long-chain di-unsaturated acyl-[acyl-carrier protein] + NAD+ <=> Ultra-long-chain di-unsaturated trans-2-enoyl-[acyl-carrier protein] + NADH + H+ (R13273, EC 1.3.1.118). Catalysed by meromycolic acid enoyl-[acyl-carrier protein] reductase: DVS28_a2640.
- Very-long-chain acyl-CoA => Very-long-chain alpha-carboxyacyl-CoA. ATP + Very-long-chain acyl-CoA + HCO3- <=> ADP + Orthophosphate + Very-long-chain alpha-carboxyacyl-CoA (R13256, EC 6.4.1.-). Catalysed by acetyl-CoA/propionyl-CoA/long-chain acyl-CoA carboxylase, biotin carboxylase, biotin carboxyl carrier protein: DVS28_a0908, DVS28_a4267.
- Apo-[acyl-carrier protein] => Acyl-carrier protein. CoA + Apo-[acyl-carrier protein] <=> Adenosine 3',5'-bisphosphate + Acyl-carrier protein (R01625, EC 2.7.8.7). Catalysed by holo-[acyl-carrier protein] synthase: DVS28_a4416.

Other genes on the map:
- DVS28_a1628: putative acyl-ACP desaturase, Stearoyl-ACP desaturase [K03921; EC 1.14.19.2, 1.14.19.11, 1.14.19.26]
